TRNA-queuosine biosynthesis in Halobacillus trueperi

Class: tRNA modification. Proteins placed by automatic annotation (unreviewed entries).

Member: preQ1 synthase (EC 1.7.1.13). Genes: queF (DYE48_06585, A0A3E0JAG7)
  7-aminomethyl-7-carbaguanine + 2 NADP(+) = 7-cyano-7-carbaguanine + 2 NADPH + 3 H(+) [RHEA:13409]
Member: tRNA-guanosine(34) preQ1 transglycosylase (EC 2.4.2.29). Genes: tgt (DYE48_04260, A0A3E0JCX0)
  7-aminomethyl-7-carbaguanine + guanosine(34) in tRNA = 7-aminomethyl-7-carbaguanosine(34) in tRNA + guanine [RHEA:24104]
Member: S-adenosylmethionine:tRNA ribosyltransferase-isomerase (EC 2.4.99.17). Genes: queA (DYE48_04265, A0A3E0JCQ7)
  7-aminomethyl-7-carbaguanosine(34) in tRNA + S-adenosyl-L-methionine = epoxyqueuosine(34) in tRNA + adenine + L-methionine + 2 H(+) [RHEA:32155]
Member: epoxyqueuosine reductase (EC 1.17.99.6). Genes: queG (DYE48_17565, A0A3E0J224)
  epoxyqueuosine(34) in tRNA + AH2 = queuosine(34) in tRNA + A + H2O [RHEA:32159]
